MapMan bin: Protein translocation > chloroplast > inner envelope TIC translocation system > regulatory factor (Tic22)
Species: Trochodendron aralioides
Database: MapMan bin assignment (PLAZA 5.0)
Identifier: 23.1.3.6
Parent bin: Protein translocation > chloroplast > inner envelope TIC translocation system

Genes assigned to this bin (2):
- TAR362G0375
- TAR628G0976
